MapMan bin: Multi-process regulation > circadian clock system > evening element regulation > clock factor (REVEILLE)
Species: Saccharum spontaneum
Database: MapMan bin assignment (PLAZA 5.0)
Identifier: 27.1.6.2
Parent bin: Multi-process regulation > circadian clock system > evening element regulation

Genes assigned to this bin (9):
Sspon.08G0000090-3C, Sspon.04G0006270-2D, Sspon.08G0013170-2B, Sspon.08G0000090-2B, Sspon.08G0013170-1A, Sspon.08G0000090-1A, Sspon.04G0006270-1A, Sspon.08G0013170-3D, Sspon.08G0000090-4D
